# Cpt1c
Organism: Mus musculus (translated from human by orthology)
Identifier: Q8BGD5
Protein name: Palmitoyl thioesterase CPT1C

Regulation collected from pathway and interaction resources:
Signalling regulators without a cited paper, each activates Cpt1c: Foxa2, Ppara, Ppard, Rxra, Rxrb, Rxrg [Wang]
Transcription factors without a cited paper, each regulates transcription of Cpt1c: Creb3l2, Rxra, Rxrb, Rxrg [JASPAR, KEGG, DoRothEA confidence C]
Binding partners, no direction known: Acacb [KEGG, Wang]; Acsl1 [KEGG, Wang]; Ppara [KEGG]